Fatty acid elongation - Sphingobacterium mizutaii
KEGG pathway smiz00062
Organism: Sphingobacterium mizutaii (Prokaryotes > Bacteria > Bacteroidota > Sphingobacterium)
The steps and any description are KEGG's general ones. This genome's genes are matched to them by orthology.
Only part of this genome's gene assignments is listed here.
Class: Metabolism > Lipid metabolism

Reactions:
3-Oxoacyl-CoA <=> (3S)-3-Hydroxyacyl-CoA. (3S)-3-Hydroxyacyl-CoA + NAD+ <=> 3-Oxoacyl-CoA + NADH + H+ (R01778, EC 1.1.1.35). Catalysed by 3-hydroxyacyl-CoA dehydrogenase: fadB_2 (4412673_03592).
3-Oxohexanoyl-CoA <=> (S)-Hydroxyhexanoyl-CoA. (S)-Hydroxyhexanoyl-CoA + NAD+ <=> 3-Oxohexanoyl-CoA + NADH + H+ (R04748, EC 1.1.1.35). Catalysed by 3-hydroxyacyl-CoA dehydrogenase: fadB_2.
3-Oxooctanoyl-CoA <=> (S)-3-Hydroxyoctanoyl-CoA. (S)-3-Hydroxyoctanoyl-CoA + NAD+ <=> 3-Oxooctanoyl-CoA + NADH + H+ (R04745, EC 1.1.1.35). Catalysed by 3-hydroxyacyl-CoA dehydrogenase: fadB_2.
3-Oxodecanoyl-CoA <=> (S)-Hydroxydecanoyl-CoA. (S)-Hydroxydecanoyl-CoA + NAD+ <=> 3-Oxodecanoyl-CoA + NADH + H+ (R04743, EC 1.1.1.35). Catalysed by 3-hydroxyacyl-CoA dehydrogenase: fadB_2.
3-Oxododecanoyl-CoA <=> (S)-3-Hydroxydodecanoyl-CoA. (S)-3-Hydroxydodecanoyl-CoA + NAD+ <=> 3-Oxododecanoyl-CoA + NADH + H+ (R04741, EC 1.1.1.35). Catalysed by 3-hydroxyacyl-CoA dehydrogenase: fadB_2.
3-Oxotetradecanoyl-CoA <=> (S)-3-Hydroxytetradecanoyl-CoA. (S)-3-Hydroxytetradecanoyl-CoA + NAD+ <=> 3-Oxotetradecanoyl-CoA + NADH (R04739, EC 1.1.1.35). Catalysed by 3-hydroxyacyl-CoA dehydrogenase: fadB_2.
3-Oxopalmitoyl-CoA <=> (S)-3-Hydroxyhexadecanoyl-CoA. (S)-3-Hydroxyhexadecanoyl-CoA + NAD+ <=> 3-Oxopalmitoyl-CoA + NADH + H+ (R04737, EC 1.1.1.35). Catalysed by 3-hydroxyacyl-CoA dehydrogenase: fadB_2.
